L-methionine biosynthesis via salvage pathway in Bombilactobacillus mellis

Class: Amino-acid biosynthesis. Proteins placed by automatic annotation (unreviewed entries).

Sub-pathway: S-methyl-5-thio-alpha-D-ribose 1-phosphate from S-methyl-5'-thioadenosine (hydrolase route)
Step 1 of 2: adenosylhomocysteine nucleosidase (EC 3.2.2.9). Genes: mtnN (JG29_10170, A0A0F4KQE7)
  5'-deoxyadenosine + H2O = 5-deoxy-D-ribose + adenine [RHEA:29859]
